One subsystem of 753.27 (emmamglass/PATHGENN), a genome-scale metabolic model of Pasteurella canis: 27 reactions and 35 genes.
The model file names no subsystems; reactions are grouped by the subsystem or pathway that their identifiers have in BiGG, VMH, KEGG or MetaCyc, so a group may be only a fragment of its pathway.
Identifiers like tbz:BK011_03200 are KEGG genes, often of other species, which seem to stand in for this genome's matching genes.

reaction | equation | compartment | EC | gene rule | PMID
Itp:Oxaloacetate Carboxy-Lyase (Adding Itp; Phosphoenolpyruvate-Forming) | ITP + Oxaloacetate → CO2 + IDP + Phosphoenolpyruvate | cytosol | 4.1.1.32 | tbz:BK011_03200 | -
Gtp:Oxaloacetate Carboxy-Lyase (Adding Gtp;Phosphoenolpyruvate-Forming) | Oxaloacetate + GTP ⇌ GDP + CO2 + Phosphoenolpyruvate | cytosol | 4.1.1.32 | tbz:BK011_03200 | -
ATP:pyruvate 2-O-phosphotransferase | ADP + Phosphoenolpyruvate + H+ ⇌ ATP + Pyruvate | cytosol | 2.7.1.40 | pdag:4362423_00790 | -
pyruvate dehydrogenase E1 component alpha subunit | Pyruvate + TPP + H+ → CO2 + 2-Hydroxyethyl-ThPP | cytosol | 1.2.4.1, 2.2.1.6, 4.1.1.1 | pmv:PMCN06_0947 or pmu:PM0869 or pul:NT08PM_1965 or pdag:4362423_00571 or pmu:PM1627 | -
2-(alpha-Hydroxyethyl)thiamine diphosphate:lipoamide | Lipoamide + 2-Hydroxyethyl-ThPP ⇌ TPP + S-Acetyldihydrolipoamide | cytosol | 1.2.4.1 | pdag:4362423_00571 | -
DIHYDLIPACETRANS-RXN | Acetyl-CoA + Dihydrolipoamide ⇌ CoA + S-Acetyldihydrolipoamide | cytosol | 2.3.1.12 | pdag:4362423_00572 | -
14-3-2-protein | 2-Phospho-D-glycerate ⇌ H2O + Phosphoenolpyruvate | cytosol | 4.2.1.11 | pdag:4362423_02061 | -
ATP:oxaloacetate carboxy-lyase (transphosphorylating) | ATP + Oxaloacetate ⇌ ADP + CO2 + Phosphoenolpyruvate | cytosol | 4.1.1.49 | pmu:PM1542 | -
Protein-N(pai)-phosphohistidine:sugar N(pai)-phosphotransferase | Protein N-pros-phosphohistidine + ALPHA-D-GLUCOSE ⇌ Protein histidine + 6-O-phosphonato-alpha-D-glucopyranose | cytosol | 2.7.1.69 | pdag:4362423_00570 | -
Protein-N(pai)-phosphohistidine:sugar N(pai)-phosphotransferase | Salicin + Protein N-pros-phosphohistidine ⇌ Salicin-6P + Protein histidine | cytosol | 2.7.1.69 | pdag:4362423_00570 | -
Protein-N(pai)-phosphohistidine:sugar N(pai)-phosphotransferase | Ursin + Protein N-pros-phosphohistidine ⇌ Arbutin-6P + Protein histidine | cytosol | 2.7.1.69 | pdag:4362423_00570 | -
ATP:alpha-D-glucose 6-phosphotransferase | ATP + ALPHA-D-GLUCOSE ⇌ ADP + H+ + 6-O-phosphonato-alpha-D-glucopyranose | cytosol | 2.7.1.1, 2.7.1.2 | masy:DPH57_25640 or aft:BBF96_01805 or myl:C3E77_01360 or bgl:bglu_1g08040 or pbj:VN24_22950 | -
RXN-6182 | 6-O-phosphonato-alpha-D-glucopyranose ⇌ 6-O-phosphonato-beta-D-fructofuranose | cytosol | 5.3.1.9 | pdag:4362423_00879 | -
6-phosphofructokinase | ATP + 6-O-phosphonato-beta-D-fructofuranose ⇌ ADP + H+ + 1,6-di-O-phosphonato-beta-D-fructofuranose | cytosol | 2.7.1.11 | pmu:PM0069 | -
1,6-Diphosphofructose aldolase | 1,6-di-O-phosphonato-beta-D-fructofuranose ⇌ Glycerone-phosphate + Glyceraldehyde3-phosphate | cytosol | 4.1.2.13 | dov:DSCO28_33870 or pmp:Pmu_14730 or pdag:4362423_01916 | -
Triosephosphate Isomerase | Glyceraldehyde3-phosphate ⇌ Glycerone-phosphate | cytosol | 5.3.1.1 | pdag:4362423_01584 or pmu:PM1640 | -
3-phosphoglyceraldehyde dehydrogenase | NAD + Phosphate + Glyceraldehyde3-phosphate ⇌ NADH + H+ + 1,3-Bisphospho-D-glycerate | cytosol | 1.2.1.12, 1.2.1.59 | pmv:PMCN06_0310 | -
3-PGK | ATP + 3-Phosphoglycerate ⇌ 1,3-Bisphospho-D-glycerate + ADP | cytosol | 2.7.2.3 | pmu:PM1860 or dsd:GD606_04755 | -
D-fructose 1,6-diphosphatase | H2O + 1,6-di-O-phosphonato-beta-D-fructofuranose ⇌ Phosphate + 6-O-phosphonato-beta-D-fructofuranose | cytosol | 3.1.3.11 | pmu:PM1482 or paet:NCTC13378_01340 | -
2-Phospho-D-glycerate 2,3-phosphomutase | 3-Phosphoglycerate ⇌ 2-Phospho-D-glycerate | cytosol | 5.4.2.1, 5.4.2.11, 5.4.2.12 | pmu:PM1506 | -
Phosphoglucomutase | Glucose-1-phosphate ⇌ D-glucose-6-phosphate | cytosol | 5.4.2.2, 5.4.2.5 | salx:SALLE_v1c03860 | -
Glucose-6-Phosphate Isomerase | D-glucose-6-phosphate ⇌ beta-D-Glucose 6-phosphate | cytosol | 5.1.3.15, 5.3.1.9 | pdag:4362423_00879 or pdag:4362423_00692 or stem:CLM74_21050 | -
Glucokinase | beta-D-Glucose + ATP ⇌ beta-D-Glucose 6-phosphate + ADP + H+ | cytosol | 2.7.1.1, 2.7.1.2 | masy:DPH57_25640 or aft:BBF96_01805 or myl:C3E77_01360 or bgl:bglu_1g08040 or pbj:VN24_22950 | -
Glucose-6-Phosphate Isomerase | beta-D-Glucose 6-phosphate ⇌ D-fructose-6-phosphate | cytosol | 5.3.1.9 | pdag:4362423_00879 | -
Enzyme N6-(Dihydrolipoyl)Lysine:Nad+ Oxidoreductase; Dihydrolipoyl Dehydrogenase | Dihydrolipoamide-E + NAD ⇌ NADH + H+ + Enzyme N6-(lipoyl)lysine | cytosol | 1.8.1.4 | pdag:4362423_00573 | -
ALCOHOL-DEHYDROG-RXN | Ethanol + NAD ⇌ NADH + H+ + Acetaldehyde | cytosol | 1.1.1.1, 1.1.1.71 | pdag:4362423_01775 | -
Aldose 1-epimerase | D-Glucose ⇌ beta-D-Glucose | cytosol | 5.1.3.3 | pmv:PMCN06_0195 | -

Genes: tbz:BK011_03200, pdag:4362423_00790, pmv:PMCN06_0947, pmu:PM0869, pul:NT08PM_1965, pdag:4362423_00571, pmu:PM1627, pdag:4362423_00570, masy:DPH57_25640, aft:BBF96_01805, myl:C3E77_01360, bgl:bglu_1g08040, pbj:VN24_22950, pmu:PM1506, pdag:4362423_02061, dov:DSCO28_33870, pmp:Pmu_14730, pdag:4362423_01916, pmu:PM1860, dsd:GD606_04755, pdag:4362423_00879, pdag:4362423_00692, stem:CLM74_21050, salx:SALLE_v1c03860, pdag:4362423_00573, pdag:4362423_01584, pmu:PM1640, pmu:PM1542, pmu:PM0069, pdag:4362423_00572, pmu:PM1482, paet:NCTC13378_01340, pdag:4362423_01775, pmv:PMCN06_0195, pmv:PMCN06_0310

Subsystem: Glycolysis / Gluconeogenesis